AGORA2 Lachnospiraceae nov ERR2230148: Alanine and aspartate metabolism
Organism: Lachnospiraceae nov ERR2230148
7 reactions and 9 genes.
Reactions are grouped by the subsystem they have in other AGORA2 strains.

1. Alanine dehydrogenase (EC 1.4.1.1) (ALAD_R)
   L-alanine + H2O + NAD+ <=> H+ + NADH + Ammonium + Pyruvate  (cytoplasm)
   Genes: ERR2230148.contigs.RAST.CDS.1047

2. Alanine Racemase (ALAR), EC 5.1.1.1
   L-alanine <=> D-alanine  (cytoplasm)
   Genes: ERR2230148.contigs.RAST.CDS.3179

3. D-alanine--D-alanine ligase (EC 6.3.2.4) (ALAALA)
   2 D-alanine + ATP => ADP + D-Alanyl-D-alanine + H+ + phosphate  (cytoplasm)

4. Argininosuccinate Synthase (ARGSS), EC 6.3.4.5
   L-aspartate + ATP + L-citrulline => AMP + N(omega)-(L-Arginino)succinate + H+ + Diphosphate  (cytoplasm)
   Genes: ERR2230148.contigs.RAST.CDS.1705

5. Argininosuccinate Lyase (ARGSL), EC 4.3.2.1
   N(omega)-(L-Arginino)succinate <=> L-arginine + Fumarate  (cytoplasm)
   Genes: ERR2230148.contigs.RAST.CDS.1704

6. asparagine synthetase (ASNS2), EC 6.3.1.1
   L-aspartate + ATP + Ammonium => AMP + L-asparagine + H+ + Diphosphate  (cytoplasm)
   Genes: ERR2230148.contigs.RAST.CDS.3153

7. Aspartate Transaminase (ASPTA), EC 2.6.1.1
   2-Oxoglutarate + L-aspartate <=> L-glutamate + Oxaloacetate  (cytoplasm)
   Genes: ERR2230148.contigs.RAST.CDS.846 or ERR2230148.contigs.RAST.CDS.1033 or ERR2230148.contigs.RAST.CDS.885 or ERR2230148.contigs.RAST.CDS.865